A KEGG organism pathway
Organism: Streptomyces incarnatus (Prokaryotes > Bacteria > Actinomycetota > Streptomyces)
Genes are placed on KEGG's reference pathway by orthology. The organism may not use every step.

## Reaction sequence 1 (genes listed for only part of it)
(1) GTP => 2,5-Diamino-6-(5-phospho-D-ribosylamino)pyrimidin-4(3H)-one. GTP + 4 H2O <=> Formate + 2,5-Diamino-6-(5-phospho-D-ribosylamino)pyrimidin-4(3H)-one + 2 Orthophosphate (R00425, EC 3.5.4.25). Catalysed by GTP cyclohydrolase II: ABB07_05485, ABB07_20070; 3,4-dihydroxy 2-butanone 4-phosphate synthase / GTP cyclohydrolase II: ABB07_05485, ABB07_31615.
(2) 2,5-Diamino-6-(5-phospho-D-ribosylamino)pyrimidin-4(3H)-one => 5-Amino-6-(5'-phosphoribosylamino)uracil. Reaction R03459. No gene is listed for this step.
(3) 5-Amino-6-(5'-phosphoribosylamino)uracil => 5-Amino-6-(5'-phospho-D-ribitylamino)uracil. Reaction R03458. No gene is listed for this step.
(4) 5-Amino-6-(5'-phospho-D-ribitylamino)uracil => 5-Amino-6-(1-D-ribitylamino)uracil. Reaction R07280. No gene is listed for this step.
(5) New starting compound: D-Ribulose 5-phosphate => L-3,4-Dihydroxybutan-2-one 4-phosphate. D-Ribulose 5-phosphate <=> L-3,4-Dihydroxybutan-2-one 4-phosphate + Formate (R07281, EC 4.1.99.12). Catalysed by 3,4-dihydroxy 2-butanone 4-phosphate synthase / GTP cyclohydrolase II: ABB07_05485, ABB07_31615.
(6) 5-Amino-6-(1-D-ribitylamino)uracil + L-3,4-Dihydroxybutan-2-one 4-phosphate => 6,7-Dimethyl-8-(D-ribityl)lumazine. 5-Amino-6-(1-D-ribitylamino)uracil + L-3,4-Dihydroxybutan-2-one 4-phosphate <=> 6,7-Dimethyl-8-(D-ribityl)lumazine + 2 H2O + Orthophosphate (R04457, EC 2.5.1.78). Catalysed by 6,7-dimethyl-8-ribityllumazine synthase: ABB07_31620.
(7) 6,7-Dimethyl-8-(D-ribityl)lumazine => Riboflavin. 2 6,7-Dimethyl-8-(D-ribityl)lumazine <=> Riboflavin + 5-Amino-6-(1-D-ribitylamino)uracil (R00066, EC 2.5.1.9). Catalysed by riboflavin synthase: ABB07_31605.
(8) Riboflavin => FMN. ATP + Riboflavin <=> ADP + FMN (R00549, EC 2.7.1.26). Catalysed by riboflavin kinase / FMN adenylyltransferase: ABB07_10370.
(9) FMN => FAD. ATP + FMN <=> Diphosphate + FAD (R00161, EC 2.7.7.2). Catalysed by riboflavin kinase / FMN adenylyltransferase: ABB07_10370.

## Further reactions
- Dimethylallyl phosphate + Reduced FMN => Prenylated FMNH2. Dimethylallyl phosphate + Reduced FMN <=> Prenylated FMNH2 + Orthophosphate (R11225, EC 2.5.1.129). Catalysed by flavin prenyltransferase: ABB07_02025, ABB07_16300.
- FMN => Reduced FMN. Reduced FMN + NADP+ <=> FMN + NADPH + H+ (R05706, EC 1.5.1.38). Catalysed by FMN reductase: ABB07_16625, ABB07_34735.

This pathway is Riboflavin metabolism - Streptomyces incarnatus.
KEGG pathway sinn00740
Class: Metabolism > Metabolism of cofactors and vitamins
